Aminoacyl-tRNA synthetases in Lachnoanaerobaculum umeaense DSM 23576

Genome GCF_003589745.1 (Clostridia); 19 of 26 orthologous groups present.

- AlaS, Alanyl-tRNA synthetase (COG0013; EC 6.1.1.7): D4A81_RS07310 (WP_111524525.1, 885 aa)
- AsnS, Aspartyl/asparaginyl-tRNA synthetase (COG0017; EC 6.1.1.22): D4A81_RS07890 (WP_111524720.1, 463 aa)
- ArgS, Arginyl-tRNA synthetase (COG0018; EC 6.1.1.19): D4A81_RS04665 (WP_111525384.1, 589 aa)
- AspS, Aspartyl-tRNA synthetase (COG0173; EC 6.1.1.12): D4A81_RS06180 (WP_111524885.1, 594 aa)
- CysS, Cysteinyl-tRNA synthetase (COG0215; EC 6.1.1.16): D4A81_RS03305 (WP_111525144.1, 469 aa)
- GRS1, Glycyl-tRNA synthetase (COG0423; EC 6.1.1.14): D4A81_RS02775 (WP_111525238.1, 462 aa)
- HisS, Histidyl-tRNA synthetase (COG0124; EC 6.1.1.21): D4A81_RS06175 (WP_111524886.1, 419 aa)
- IleS, Isoleucyl-tRNA synthetase (COG0060; EC 6.1.1.5): D4A81_RS04700 (WP_111525391.1, 1037 aa)
- LeuS, Leucyl-tRNA synthetase (COG0495; EC 6.1.1.4): D4A81_RS02780 (WP_111525237.1, 804 aa)
- LysU, Lysyl-tRNA synthetase (class II) (COG1190; EC 6.1.1.6): D4A81_RS02135 (WP_111525265.1, 646 aa)
- MetG, Methionyl-tRNA synthetase (COG0143; EC 6.1.1.10): D4A81_RS07680 (WP_111524682.1, 656 aa)
- PheS, Phenylalanyl-tRNA synthetase alpha subunit (COG0016; EC 6.1.1.20): D4A81_RS03890 (WP_111525632.1, 339 aa)
- PheT, Phenylalanyl-tRNA synthetase beta subunit (COG0072; EC 6.1.1.20): D4A81_RS03895 (WP_111525631.1, 806 aa)
- ProS, Prolyl-tRNA synthetase (COG0442; EC 6.1.1.15): D4A81_RS03125 (WP_111525177.1, 479 aa)
- SerS, Seryl-tRNA synthetase (COG0172; EC 6.1.1.11): D4A81_RS08280 (WP_111524337.1, 427 aa)
- TrpS, Tryptophanyl-tRNA synthetase (COG0180; EC 6.1.1.2): D4A81_RS00675 (WP_111524437.1, 362 aa)
- TyrS, Tyrosyl-tRNA synthetase (COG0162; EC 6.1.1.1): D4A81_RS11975 (WP_111525821.1, 408 aa)
- ThrS, Threonyl-tRNA synthetase (COG0441; EC 6.1.1.3): D4A81_RS04545 (WP_111525668.1, 651 aa), D4A81_RS07430 (WP_111524546.1, 544 aa)
- ValS, Valyl-tRNA synthetase (COG0525; EC 6.1.1.9): D4A81_RS07730 (WP_111524689.1, 880 aa)
Not found in this genome: GatA (COG0154), GatB (COG0064), GatC (COG0721), GlyS (COG0751), GlyQ (COG0752), LysS (COG1384), SepRS (COG2024)
